Organism: Hymenobacter luteus. Proteins placed by automatic annotation (unreviewed entries).

Sub-pathway: D-glyceraldehyde 3-phosphate and glycerone phosphate from D-glucose
Step 2 of 4: glucose-6-phosphate isomerase (EC 5.3.1.9). Genes: pgi (HNQ93_001494, A0A7W9T054)
  alpha-D-glucose 6-phosphate = beta-D-fructose 6-phosphate [RHEA:11816]
Step 3 of 4: 6-phosphofructokinase (EC 2.7.1.11). Genes: pfkA (HNQ93_004319, A0A7W9T5Q8)
  beta-D-fructose 6-phosphate + ATP = beta-D-fructose 1,6-bisphosphate + ADP + H(+) [RHEA:16109]
Step 4 of 4: fructose-bisphosphate aldolase (EC 4.1.2.13). Genes: HNQ93_002081 (A0A7W9T1G7)
  beta-D-fructose 1,6-bisphosphate = D-glyceraldehyde 3-phosphate + dihydroxyacetone phosphate [RHEA:14729]

Sub-pathway: D-glyceraldehyde 3-phosphate from glycerone phosphate
Step 1 of 1: triose-phosphate isomerase (EC 5.3.1.1). Genes: tpiA (HNQ93_003266, A0A7W9T2P8)
  D-glyceraldehyde 3-phosphate = dihydroxyacetone phosphate [RHEA:18585]

Sub-pathway: pyruvate from D-glyceraldehyde 3-phosphate
Step 2 of 5: phosphoglycerate kinase (EC 2.7.2.3). Genes: pgk (HNQ93_001584, A0A7W9T0B2)
  (2R)-3-phosphoglycerate + ATP = (2R)-3-phospho-glyceroyl phosphate + ADP [RHEA:14801]
Step 3 of 5: phosphoglycerate mutase (2,3-diphosphoglycerate-dependent) (EC 5.4.2.11); phosphoglycerate mutase (2,3-diphosphoglycerate-independent) (EC 5.4.2.12). Genes: gpmI (HNQ93_001049, A0A7W9T0E5)
  (2R)-2-phosphoglycerate = (2R)-3-phosphoglycerate [RHEA:15901]
Step 4 of 5: phosphopyruvate hydratase (EC 4.2.1.11). Genes: eno (HNQ93_000498, A0A7W9WA93)
  (2R)-2-phosphoglycerate = phosphoenolpyruvate + H2O [RHEA:10164]
Step 5 of 5: pyruvate kinase (EC 2.7.1.40). Genes: HNQ93_002089 (A0A7W9WBQ6)
  pyruvate + ATP = phosphoenolpyruvate + ADP + H(+) [RHEA:18157]

Pathway: glycolysis (carbohydrate degradation) in Hymenobacter luteus.
